Lipoprotein biosynthesis (diacylglyceryl transfer) in Desulfosporosinus acidiphilus SJ4

Class: Protein modification. Proteins placed by automatic annotation (unreviewed entries).

Member: phosphatidylglycerol--prolipoprotein diacylglyceryl transferase (EC 2.5.1.145). Genes: lgt (Desaci_3083, I4D866), lgt (Desaci_3944, I4DAJ2)
  L-cysteinyl-[prolipoprotein] + a 1,2-diacyl-sn-glycero-3-phospho-(1'-sn-glycerol) = an S-1,2-diacyl-sn-glyceryl-L-cysteinyl-[prolipoprotein] + sn-glycerol 1-phosphate + H(+) [RHEA:56712]
